Organism: Eragrostis curvula. Proteins placed by automatic annotation (unreviewed entries).

Other members. Genes: EJB05_53214 (A0A5J9SQT9), EJB05_34183 (A0A5J9U4M5), EJB05_36505 (A0A5J9UAT9), EJB05_30057 (A0A5J9UV21), EJB05_30169 (A0A5J9UWX5), EJB05_11540 (A0A5J9VRZ5)

Pathway: protein sumoylation (protein modification) in Eragrostis curvula.
